Menaquinone biosynthesis in Poecilia mexicana

Class: Quinol/quinone metabolism. Proteins placed by automatic annotation (unreviewed entries).

Member: 4-hydroxybenzoate polyprenyltransferase (EC 2.5.1.39). Genes: ENSPMEG00000006842.1 (A0A3B3YAY0)
  menadiol + (2E,6E,10E)-geranylgeranyl diphosphate = menaquinol-4 + diphosphate [RHEA:74083]
  all-trans-decaprenyl diphosphate + 4-hydroxybenzoate = 4-hydroxy-3-(all-trans-decaprenyl)benzoate + diphosphate [RHEA:44564]
